A KEGG organism pathway
Organism: Acetobacter persici (Prokaryotes > Bacteria > Alphaproteobacteria > Acetobacter)
Projected from a reference pathway through KEGG orthologs, so not all of it need apply to this organism.

Interactions and regulation (reference wiring, genes placed by orthology)
  Key: -> activation, -| inhibition, => induced expression, =| repressed expression, --- binding, -+- dissociation, ..> indirect effect, -/- lost interaction, ... state change.
  Orthophosphate is linked to A0U91_06405 [phoR] (relation type not given)
  A0U91_06405 [phoR] -> A0U91_06410 [phoB] (phosphorylation)
  Potassium cation is linked to A0U91_13410 [envZ] (relation type not given)
  A0U91_13410 [envZ] -> A0U91_13405 [ompR] (phosphorylation)
  A0U91_13580 [glnD] -> A0U91_05085 [glnB]
  A0U91_05085 [glnB] -> A0U91_13145 [glnL]
  A0U91_13145 [glnL] -> A0U91_13150 [glnG] (phosphorylation)
  A0U91_13150 [glnG] => glnA
  Nitrogen is linked to A0U91_13145 [glnL] and A0U91_13155 [ntrY] (relation type not given)
  A0U91_13155 [ntrY] -> A0U91_13160 [ntrX] (phosphorylation)
  the complex of A0U91_15215 [mcp]/A0U91_16545 [mcp] + A0U91_16565 [cheW] -> A0U91_16555 [cheY]/A0U91_16580 [cheY]; A0U91_16575 [cheB] (phosphorylation)
  A0U91_16575 [cheB] -| A0U91_15215 [mcp]/A0U91_16545 [mcp] (demethylation)
  A0U91_16570 [cheR] -> A0U91_15215 [mcp]/A0U91_16545 [mcp] (methylation)

Genes
  A0U91_06405: hypothetical protein [K07636; EC 2.7.13.3]
  A0U91_06410: DNA-binding response regulator [K07657]
  A0U91_03030: phosphate ABC transporter substrate-binding protein [K02040]
  A0U91_06400: phosphate ABC transporter substrate-binding protein [K02040]
  A0U91_13410: two-component sensor histidine kinase [K07638; EC 2.7.13.3]
  A0U91_13405: DNA-binding response regulator [K07659]
  A0U91_04480: endopeptidase [K04771; EC 3.4.21.107]
  A0U91_07440: serine protease [K04771; EC 3.4.21.107]
  A0U91_09240: endopeptidase [K04771; EC 3.4.21.107]
  A0U91_03420: multidrug transporter subunit MdtA [K07799]
  A0U91_03425: multidrug transporter subunit MdtB [K07788]
  A0U91_01045: hypothetical protein [K07789]
  A0U91_03430: nodulation protein [K07789]
  A0U91_15165: flagellin C [K02406]
  A0U91_14995: flagellar motor stator protein MotA [K02556]
  A0U91_08880: heme A synthase [K02259; EC 1.17.99.9]
  A0U91_01965: chromosomal replication initiation protein DnaA [K02313]
  A0U91_13610: hypothetical protein [K03367; EC 6.1.1.13]
  A0U91_06560: DNA-binding response regulator [K14981]
  A0U91_01555: oxalate/formate MFS antiporter [K08177]
  A0U91_00725: formate dehydrogenase [K08348; EC 1.17.5.3]
  A0U91_13580: bifunctional uridylyltransferase/uridylyl-removing protein [K00990; EC 2.7.7.59]
  A0U91_05085: transcriptional regulator [K04751]
  A0U91_13145: two-component sensor histidine kinase [K07708; EC 2.7.13.3]
  A0U91_13150: nitrogen regulation protein NR(I) [K07712]
  glnA (A0U91_05080): glutamine synthetase [K01915; EC 6.3.1.2]
  A0U91_13155: two-component sensor histidine kinase [K13598; EC 2.7.13.3]
  A0U91_13160: sigma-54-dependent Fis family transcriptional regulator [K13599]
  A0U91_16570: hypothetical protein [K00575; EC 2.1.1.80]
  A0U91_15215: hypothetical protein [K03406]
  A0U91_16545: hypothetical protein [K03406]
  A0U91_16565: hypothetical protein [K03408]
  A0U91_16555: Fis family transcriptional regulator [K03413]
  A0U91_16580: hypothetical protein [K03413]
  A0U91_16575: chemotaxis response regulator protein-glutamate methylesterase [K03412; EC 3.1.1.61, 3.5.1.44]
  A0U91_15605: hypothetical protein [K13584]
  A0U91_07205: ubiquinol-cytochrome c reductase iron-sulfur subunit [K00411; EC 7.1.1.8]
  A0U91_04035: ubiquinol-cytochrome C reductase [K00412]
  A0U91_07195: ubiquinol-cytochrome C reductase [K00412]
  A0U91_04030: ubiquinol-cytochrome C reductase [K00413]
  A0U91_04515: cytochrome D ubiquinol oxidase subunit I [K00425; EC 7.1.1.7]
  A0U91_07970: cytochrome d terminal oxidase subunit 1 [K00425; EC 7.1.1.7]
  A0U91_04510: ubiquinol oxidase subunit II [K00426; EC 7.1.1.7]
  A0U91_07975: cytochrome d ubiquinol oxidase subunit 2 [K00426; EC 7.1.1.7]
  A0U91_01575: hypothetical protein [K12340]
  A0U91_01915: secretion protein [K12340]
  A0U91_14515: hypothetical protein [K01991]
  A0U91_15365: hypothetical protein [K01991]
  A0U91_05675: hypothetical protein [K07165]
  A0U91_10805: hypothetical protein [K07165]
  A0U91_11615: hypothetical protein [K07165]
  A0U91_14275: hypothetical protein [K07165]

The pathway described above: Two-component system - Acetobacter persici
KEGG pathway aper02020
Class: Environmental Information Processing > Signal transduction
